One subsystem of phaeogem Halopteris paniculata, a genome-scale metabolic model of Halopteris paniculata: 4 reactions and 13 genes.

- S-adenosyl-L-methionine + an L-histidine-[translation elongation factor 2] -> a 2-[(3S)-3-amino-3-carboxypropyl]-L-histidine-[translation elongation factor 2] + S-methyl-5'-thioadenosine + H+ in the cytosol. 2-(3-amino-3-carboxypropyl)histidine synthase, encoded by (H_paniculata_contig23834_6443_1) or (H_paniculata_contig57889_13380_1) or (H_paniculata_contig4826_11925_1) or (H_paniculata_contig2379_6431_1) or (H_paniculata_contig57889_13380_1 and H_paniculata_contig8210_16236_1 and H_paniculata_contig23834_6443_1) or (H_paniculata_contig10147_121_1) or (H_paniculata_contig6703_14599_1) or (H_paniculata_contig45955_11498_1).
- 4 S-adenosyl-L-methionine + a 2-[(3S)-3-amino-3-carboxypropyl]-L-histidine-[translation elongation factor 2] -> 3 H+ + a diphthine methyl ester-[translation elongation factor 2] + 4 S-adenosyl-L-homocysteine in the cytosol. RXN-15775, encoded by H_paniculata_contig79_15924_1.
- a diphthine methyl ester-[translation elongation factor 2] + H2O -> a diphthine-[translation elongation factor 2] + methanol + H+ in the cytosol. RXN-15776, encoded by (H_paniculata_contig1169_1081_1) or (H_paniculata_contig789_15910_1) or (H_paniculata_contig12670_1674_1).
- a diphthine-[translation elongation factor 2] + ammonium + ATP -> H+ + a diphthamide-[translation elongation factor 2] + AMP + diphosphate in the cytosol. diphthamide synthase, encoded by H_paniculata_contig10839_537_1.

Genes: H_paniculata_contig10839_537_1, H_paniculata_contig23834_6443_1, H_paniculata_contig57889_13380_1, H_paniculata_contig4826_11925_1, H_paniculata_contig2379_6431_1, H_paniculata_contig8210_16236_1, H_paniculata_contig10147_121_1, H_paniculata_contig6703_14599_1, H_paniculata_contig45955_11498_1, H_paniculata_contig79_15924_1, H_paniculata_contig1169_1081_1, H_paniculata_contig789_15910_1, H_paniculata_contig12670_1674_1

Subsystem: diphthamide biosynthesis II (eukaryotes)